# Cxcl16
Organism: Mus musculus (translated from human by orthology)
Evidence: text mining, prediction, high-throughput screens or automatic expansion of pathway diagrams; not curated as such by hand
Identifier: Q8BSU2
Protein name: C-X-C motif chemokine 16

Text-mined or predicted regulation:
Transcription factors without a cited paper, each regulates transcription of Cxcl16: Cebpb, Chd2, E2f6, Ep300, Ets1, Gabpa, Gata2, Gtf2b, Hdac2, Hey1, Jund, Mafk, Max, Myc, Nelfe, Rad21, Spi1, Tal1, Tbp, Trim28, Usf1, Yy1, Zbtb33 [ENCODE-distal]; Ctcf [ENCODE-distal, PAZAR, DoRothEA confidence D]; E2f1, Egr1, Hnf4a, Tfap2c [PAZAR, DoRothEA confidence D]